# Sulfur relay system - Bacteroides faecis
KEGG pathway bfe04122
Organism: Bacteroides faecis (Prokaryotes > Bacteria > Bacteroidota > Bacteroides)
Projected from a reference pathway through KEGG orthologs, so not all of it need apply to this organism.
Only part of this genome's gene assignments is listed here.
Class: Genetic Information Processing > Folding, sorting and degradation

Ubiquitin and ubiquitin-like proteins (Ubls) are signalling messengers that control many cellular functions, such as cell proliferation, apoptosis, and DNA repair. It is suggested that Ub-protein modification evolved from prokaryotic sulfurtransfer systems. Molybdenum cofactor (Moco) and thiamin are sulfur-containing cofactors whose biosynthesis includes a key sulfur transfer step that uses unique sulfur carrier proteins, MoaD and ThiS. Ubiquitin, MoaD, and ThiS are all structurally related proteins whose C-termini are activated through adenylation by homologous E1-like enzymes. s2T biosynthesis may share similar chemistry with Moco and thiamin synthesis. In Saccharomyces cerevisiae, Urm1 and Uba4 function as part of a ubl protein conjugation system, though they have sequence homology to bacterial sulfur-transfer enzymes and the ability to function in sulfur transfer.

Genes:
- mnmA (K6V30_05395): tRNA 2-thiouridine(34) synthase MnmA [K00566; EC 2.8.1.13]
- mnmA (K6V30_07885): tRNA 2-thiouridine(34) synthase MnmA [K00566; EC 2.8.1.13]
- mnmA (K6V30_13540): tRNA 2-thiouridine(34) synthase MnmA [K00566; EC 2.8.1.13]
- thiS (K6V30_15220): sulfur carrier protein [K03154]
- K6V30_15195: HesA\/MoeB\/ThiF family protein [K21029; EC 2.7.7.80]
